Organism: Cytospora leucostoma. Proteins placed by automatic annotation (unreviewed entries).

Sub-pathway: phenylpyruvate from prephenate
Step 1 of 1: prephenate dehydratase (EC 4.2.1.51). Genes: VPNG_00733 (A0A423XLT4)
  prephenate + H(+) = 3-phenylpyruvate + CO2 + H2O [RHEA:21648]

Pathway: L-phenylalanine biosynthesis (amino-acid biosynthesis) in Cytospora leucostoma.
